Protein homeostasis > ubiquitin-proteasome system > ubiquitin-fold protein conjugation > RUB/NEDD8 conjugation (neddylation) > RUB activating E1 heterodimer > large component ECR1
Saccharum spontaneum, MapMan bin assignment (PLAZA 5.0)

Identifier: 19.2.2.3.2.1
Parent bin: Protein homeostasis > ubiquitin-proteasome system > ubiquitin-fold protein conjugation > RUB/NEDD8 conjugation (neddylation) > RUB activating E1 heterodimer

Genes assigned to this bin (1):
- Sspon.03G0046550-1D
